Prephenate biosynthesis in Marinoscillum furvescens DSM 4134

Class: Metabolic intermediate biosynthesis. Proteins placed by automatic annotation (unreviewed entries).

Sub-pathway: prephenate from chorismate
Step 1 of 1: chorismate mutase (EC 5.4.99.5); prephenate dehydratase (EC 4.2.1.51). Genes: C7460_10526 (A0A3D9L452)
  chorismate = prephenate [RHEA:13897]
  prephenate + H(+) = 3-phenylpyruvate + CO2 + H2O [RHEA:21648]
